DTTP biosynthesis in Christiangramia salexigens

Class: Pyrimidine metabolism. Proteins placed by automatic annotation (unreviewed entries).

Member: thymidylate synthase (EC 2.1.1.45). Genes: thyA (LPB144_07765, A0A1L3J5D3)
  dUMP + (6R)-5,10-methylene-5,6,7,8-tetrahydrofolate = 7,8-dihydrofolate + dTMP [RHEA:12104]
